Purine metabolism - Brevibacillus humidisoli
KEGG pathway bhui00230
Organism: Brevibacillus humidisoli (Prokaryotes > Bacteria > Bacilli > Brevibacillus)
Genes are placed on KEGG's reference pathway by orthology. The organism may not use every step.
Class: Metabolism > Nucleotide metabolism

## De novo purine biosynthesis, PRPP + glutamine => IMP (module M00048, complete in this genome)
Step 1: 5-Phospho-alpha-D-ribose 1-diphosphate + L-Glutamine => 5-Phosphoribosylamine. 5-Phosphoribosylamine + Diphosphate + L-Glutamate <=> L-Glutamine + 5-Phospho-alpha-D-ribose 1-diphosphate + H2O (R01072, EC 2.4.2.14). Catalysed by amidophosphoribosyltransferase: purF (LOK74_00120).
Step 2: 5-Phosphoribosylamine => 5'-Phosphoribosylglycinamide. ATP + 5-Phosphoribosylamine + Glycine <=> ADP + Orthophosphate + 5'-Phosphoribosylglycinamide (R04144, EC 6.3.4.13). Catalysed by phosphoribosylamine---glycine ligase: purD (LOK74_00155).
Step 3: 5'-Phosphoribosylglycinamide => 5'-Phosphoribosyl-N-formylglycinamide. 10-Formyltetrahydrofolate + 5'-Phosphoribosylglycinamide <=> Tetrahydrofolate + 5'-Phosphoribosyl-N-formylglycinamide (R04325, EC 2.1.2.2). Catalysed by phosphoribosylglycinamide formyltransferase 1: purN (LOK74_00130).
Step 4: 5'-Phosphoribosyl-N-formylglycinamide => 2-(Formamido)-N1-(5'-phosphoribosyl)acetamidine. ATP + 5'-Phosphoribosyl-N-formylglycinamide + L-Glutamine + H2O <=> ADP + Orthophosphate + 2-(Formamido)-N1-(5'-phosphoribosyl)acetamidine + L-Glutamate (R04463, EC 6.3.5.3). Catalysed by phosphoribosylformylglycinamidine synthase subunit PurS: purS (LOK74_00105); phosphoribosylformylglycinamidine synthase subunit PurQ / glutaminase: purQ (LOK74_00110); phosphoribosylformylglycinamidine synthase subunit PurL: purL (LOK74_00115).
Step 5: 2-(Formamido)-N1-(5'-phosphoribosyl)acetamidine => Aminoimidazole ribotide. ATP + 2-(Formamido)-N1-(5'-phosphoribosyl)acetamidine <=> ADP + Orthophosphate + Aminoimidazole ribotide (R04208, EC 6.3.3.1). Catalysed by phosphoribosylformylglycinamidine cyclo-ligase: purM (LOK74_00125).
Step 6: Aminoimidazole ribotide => 5-Carboxyamino-1-(5-phospho-D-ribosyl)imidazole. ATP + Aminoimidazole ribotide + HCO3- <=> ADP + Orthophosphate + 5-Carboxyamino-1-(5-phospho-D-ribosyl)imidazole (R07404, EC 6.3.4.18). Catalysed by 5-(carboxyamino)imidazole ribonucleotide synthase: purK (LOK74_23960).
Step 7: 5-Carboxyamino-1-(5-phospho-D-ribosyl)imidazole <=> 1-(5-Phospho-D-ribosyl)-5-amino-4-imidazolecarboxylate (R07405, EC 5.4.99.18). Catalysed by 5-(carboxyamino)imidazole ribonucleotide mutase: purE (LOK74_23955).
Step 8: 1-(5-Phospho-D-ribosyl)-5-amino-4-imidazolecarboxylate <=> 1-(5'-Phosphoribosyl)-5-amino-4-(N-succinocarboxamide)-imidazole. ATP + 1-(5-Phospho-D-ribosyl)-5-amino-4-imidazolecarboxylate + L-Aspartate <=> ADP + Orthophosphate + 1-(5'-Phosphoribosyl)-5-amino-4-(N-succinocarboxamide)-imidazole (R04591, EC 6.3.2.6). Catalysed by phosphoribosylaminoimidazole-succinocarboxamide synthase: LOK74_00100.
Step 9: 1-(5'-Phosphoribosyl)-5-amino-4-(N-succinocarboxamide)-imidazole <=> 1-(5'-Phosphoribosyl)-5-amino-4-imidazolecarboxamide. 1-(5'-Phosphoribosyl)-5-amino-4-(N-succinocarboxamide)-imidazole <=> Fumarate + 1-(5'-Phosphoribosyl)-5-amino-4-imidazolecarboxamide (R04559, EC 4.3.2.2). Catalysed by adenylosuccinate lyase: purB (LOK74_23965).
Step 10: 1-(5'-Phosphoribosyl)-5-amino-4-imidazolecarboxamide => 1-(5'-Phosphoribosyl)-5-formamido-4-imidazolecarboxamide. 10-Formyltetrahydrofolate + 1-(5'-Phosphoribosyl)-5-amino-4-imidazolecarboxamide <=> Tetrahydrofolate + 1-(5'-Phosphoribosyl)-5-formamido-4-imidazolecarboxamide (R04560, EC 2.1.2.3). Catalysed by phosphoribosylaminoimidazolecarboxamide formyltransferase / IMP cyclohydrolase: purH (LOK74_00150).
Step 11: 1-(5'-Phosphoribosyl)-5-formamido-4-imidazolecarboxamide <=> IMP. IMP + H2O <=> 1-(5'-Phosphoribosyl)-5-formamido-4-imidazolecarboxamide (R01127, EC 3.5.4.10). Catalysed by phosphoribosylaminoimidazolecarboxamide formyltransferase / IMP cyclohydrolase: purH.

## Guanine ribonucleotide biosynthesis, IMP => GDP,GTP (module M00050, complete in this genome)
Step 1: IMP => Xanthosine 5'-phosphate. IMP + NAD+ + H2O <=> Xanthosine 5'-phosphate + NADH + H+ (R01130, EC 1.1.1.205). Catalysed by IMP dehydrogenase: guaB (LOK74_20905).
Step 2: Xanthosine 5'-phosphate => GMP. ATP + Xanthosine 5'-phosphate + Ammonia <=> AMP + Diphosphate + GMP (R01230, EC 6.3.5.2). Catalysed by GMP synthase (glutamine-hydrolysing): guaA (LOK74_23940). Alternatively: ATP + Xanthosine 5'-phosphate + L-Glutamine + H2O <=> AMP + Diphosphate + GMP + L-Glutamate (R01231, EC 6.3.5.2). Catalysed by GMP synthase (glutamine-hydrolysing): guaA.
Step 3: GMP <=> GDP. ATP + GMP <=> ADP + GDP (R00332, EC 2.7.4.8). Catalysed by guanylate kinase: gmk (LOK74_05635).
Step 4: GDP <=> GTP. ATP + GDP <=> ADP + GTP (R00330, EC 2.7.4.6). Catalysed by nucleoside-diphosphate kinase: ndk (LOK74_09915).

## Adenine ribonucleotide biosynthesis, IMP => ADP,ATP (module M00049, complete in this genome)
Step 1: IMP => N6-(1,2-Dicarboxyethyl)-AMP. GTP + IMP + L-Aspartate <=> GDP + Orthophosphate + N6-(1,2-Dicarboxyethyl)-AMP (R01135, EC 6.3.4.4). Catalysed by adenylosuccinate synthase: LOK74_20695.
Step 2: N6-(1,2-Dicarboxyethyl)-AMP => AMP. N6-(1,2-Dicarboxyethyl)-AMP <=> Fumarate + AMP (R01083, EC 4.3.2.2). Catalysed by adenylosuccinate lyase: purB.
Step 3: AMP <=> ADP. ATP + AMP <=> 2 ADP (R00127, EC 2.7.4.3). Catalysed by adenylate kinase: LOK74_22150.
Step 4: ADP <=> ATP. ATP + NDP <=> ADP + Nucleoside triphosphate (R00331, EC 2.7.4.6). Catalysed by nucleoside-diphosphate kinase: ndk.

## Deoxyribonucleotide biosynthesis, ADP/GDP/CDP/UDP => dATP/dGTP/dCTP/dUTP (module M00053, complete in this genome)
Step 1: ADP => dADP. dADP + Thioredoxin disulfide + H2O <=> Thioredoxin + ADP (R02017, EC 1.17.4.1). Catalysed by ribonucleoside-diphosphate reductase alpha chain: nrdE (LOK74_22655); ribonucleoside-diphosphate reductase beta chain: nrdF (LOK74_22660).
Step 2: dADP <=> dATP. ATP + dADP <=> ADP + dATP (R01137, EC 2.7.4.6). Catalysed by nucleoside-diphosphate kinase: ndk.
Step 3: New starting compound: GDP => dGDP. dGDP + Thioredoxin disulfide + H2O <=> GDP + Thioredoxin (R02019, EC 1.17.4.1). Catalysed by ribonucleoside-diphosphate reductase alpha chain: nrdE; ribonucleoside-diphosphate reductase beta chain: nrdF.
Step 4: dGDP <=> dGTP. ATP + dGDP <=> ADP + dGTP (R01857, EC 2.7.4.6). Catalysed by nucleoside-diphosphate kinase: ndk.
Step 5: New starting compound: CDP => dCDP. dCDP + Thioredoxin disulfide + H2O <=> Thioredoxin + CDP (R02024, EC 1.17.4.1). Catalysed by ribonucleoside-diphosphate reductase alpha chain: nrdE; ribonucleoside-diphosphate reductase beta chain: nrdF.
Step 6: dCDP => dCTP. ATP + dCDP <=> ADP + dCTP (R02326, EC 2.7.4.6). Catalysed by nucleoside-diphosphate kinase: ndk.
Step 7: New starting compound: UDP => dUDP. dUDP + Thioredoxin disulfide + H2O <=> Thioredoxin + UDP (R02018, EC 1.17.4.1). Catalysed by ribonucleoside-diphosphate reductase alpha chain: nrdE; ribonucleoside-diphosphate reductase beta chain: nrdF.
Step 8: dUDP => dUTP. ATP + dUDP <=> ADP + dUTP (R02331, EC 2.7.4.6). Catalysed by nucleoside-diphosphate kinase: ndk.

## Adenine ribonucleotide degradation, AMP => Urate (module M00958, partly present)
Step 1: AMP => IMP. Reaction R00181. No gene is listed for this step.
Step 2: IMP => Inosine. IMP + H2O <=> Inosine + Orthophosphate (R01126, EC 3.1.3.5). Catalysed by 5'/3'-nucleotidase: surE (LOK74_03940), surE (LOK74_12545); 5'-nucleotidase / UDP-sugar diphosphatase: LOK74_13395.
Step 3: From the substrate of step 1: AMP => Adenosine. AMP + H2O <=> Adenosine + Orthophosphate (R00183, EC 3.1.3.5). Catalysed by 5'/3'-nucleotidase: surE; 5'-nucleotidase / UDP-sugar diphosphatase: LOK74_13395.
Step 4: Adenosine => Inosine. Adenosine + H2O <=> Inosine + Ammonia (R01560, EC 3.5.4.4). Catalysed by purine-nucleoside/S-methyl-5'-thioadenosine phosphorylase / adenosine deaminase: pgeF (LOK74_05390).
Step 5: Inosine <=> Hypoxanthine. Inosine + Orthophosphate <=> Hypoxanthine + alpha-D-Ribose 1-phosphate (R01863, EC 2.4.2.1). Catalysed by purine-nucleoside phosphorylase: LOK74_10400, LOK74_10405; purine-nucleoside phosphorylase: deoD (LOK74_06245); purine-nucleoside/S-methyl-5'-thioadenosine phosphorylase / adenosine deaminase: pgeF.
Step 6: Hypoxanthine => Xanthine. Reaction R01768 or R01769. No gene is listed for this step.
Step 7: Xanthine => Urate. Reaction R02103 or R02107. No gene is listed for this step.

## Guanine ribonucleotide degradation, GMP => Urate (module M00959, partly present)
Step 1: GMP => Guanosine. GMP + H2O <=> Guanosine + Orthophosphate (R01227, EC 3.1.3.5). Catalysed by 5'/3'-nucleotidase: surE; 5'-nucleotidase / UDP-sugar diphosphatase: LOK74_13395.
Step 2: Guanosine <=> Guanine. Guanosine + Orthophosphate <=> Guanine + alpha-D-Ribose 1-phosphate (R02147, EC 2.4.2.1). Catalysed by purine-nucleoside phosphorylase: LOK74_10400, LOK74_10405; purine-nucleoside phosphorylase: deoD; purine-nucleoside/S-methyl-5'-thioadenosine phosphorylase / adenosine deaminase: pgeF.
Step 3: Guanine => Xanthine. Guanine + H2O <=> Xanthine + Ammonia (R01676, EC 3.5.4.3). Catalysed by guanine deaminase: LOK74_17290.
Step 4: Xanthine => Urate. Reaction R02103 or R02107. No gene is listed for this step.

## Further reactions
* (S)-Allantoin <=> Allantoate. (S)-Allantoin + H2O <=> Allantoate (R02425, EC 3.5.2.5). Catalysed by allantoinase: allB (LOK74_04635).
* D-Ribose 5-phosphate => 5-Phospho-alpha-D-ribose 1-diphosphate. ATP + D-Ribose 5-phosphate <=> AMP + 5-Phospho-alpha-D-ribose 1-diphosphate (R01049, EC 2.7.6.1). Catalysed by ribose-phosphate pyrophosphokinase: LOK74_21350.
* 1-(5'-Phosphoribosyl)-5-amino-4-imidazolecarboxamide <=> 5-Amino-4-imidazolecarboxyamide. 1-(5'-Phosphoribosyl)-5-amino-4-imidazolecarboxamide + Diphosphate <=> 5-Amino-4-imidazolecarboxyamide + 5-Phospho-alpha-D-ribose 1-diphosphate (R04378, EC 2.4.2.7). Catalysed by adenine phosphoribosyltransferase: LOK74_13055.
* Adenine => Hypoxanthine. Adenine + H2O <=> Hypoxanthine + Ammonia (R01244, EC 3.5.4.2). Catalysed by adenine deaminase: LOK74_00170.
* Hypoxanthine => IMP. IMP + Diphosphate <=> Hypoxanthine + 5-Phospho-alpha-D-ribose 1-diphosphate (R01132, EC 2.4.2.8). Catalysed by hypoxanthine phosphoribosyltransferase: hpt (LOK74_21465).
* Adenine <=> Deoxyadenosine. Deoxyadenosine + Orthophosphate <=> Adenine + 2-Deoxy-D-ribose 1-phosphate (R02557, EC 2.4.2.1). Catalysed by purine-nucleoside phosphorylase: LOK74_10400, LOK74_10405; purine-nucleoside phosphorylase: deoD.
* Deoxyadenosine => dAMP. ATP + Deoxyadenosine <=> ADP + dAMP (R02089, EC 2.7.1.76). Catalysed by deoxyadenosine/deoxycytidine kinase: LOK74_11575.
* dAMP <=> dADP. ATP + dAMP <=> ADP + dADP (R01547, EC 2.7.4.3). Catalysed by adenylate kinase: LOK74_22150.
* dAMP <=> Deoxyadenosine. dAMP + H2O <=> Deoxyadenosine + Orthophosphate (R02088, EC 3.1.3.5). Catalysed by 5'/3'-nucleotidase: surE; 5'-nucleotidase / UDP-sugar diphosphatase: LOK74_13395.
* Deoxyinosine <=> Hypoxanthine. Deoxyinosine + Orthophosphate <=> Hypoxanthine + 2-Deoxy-D-ribose 1-phosphate (R02748, EC 2.4.2.1). Catalysed by purine-nucleoside phosphorylase: LOK74_10400, LOK74_10405; purine-nucleoside phosphorylase: deoD.
* AMP <=> Adenine. AMP + Diphosphate <=> Adenine + 5-Phospho-alpha-D-ribose 1-diphosphate (R00190, EC 2.4.2.7). Catalysed by adenine phosphoribosyltransferase: LOK74_13055.
* Adenosine <=> Adenine. Adenosine + Orthophosphate <=> Adenine + alpha-D-Ribose 1-phosphate (R01561, EC 2.4.2.1). Catalysed by purine-nucleoside phosphorylase: LOK74_10400, LOK74_10405; purine-nucleoside phosphorylase: deoD; purine-nucleoside/S-methyl-5'-thioadenosine phosphorylase / adenosine deaminase: pgeF.
* Xanthine => Xanthosine 5'-phosphate. Xanthosine 5'-phosphate + Diphosphate <=> Xanthine + 5-Phospho-alpha-D-ribose 1-diphosphate (R02142, EC 2.4.2.22, 2.4.2.8). Catalysed by hypoxanthine phosphoribosyltransferase: hpt; xanthine phosphoribosyltransferase: LOK74_15645.
* Xanthosine 5'-phosphate => Xanthosine. Xanthosine 5'-phosphate + H2O <=> Xanthosine + Orthophosphate (R02719, EC 3.1.3.5). Catalysed by 5'/3'-nucleotidase: surE; 5'-nucleotidase / UDP-sugar diphosphatase: LOK74_13395.
* Xanthosine <=> Xanthine. Xanthosine + Orthophosphate <=> Xanthine + alpha-D-Ribose 1-phosphate (R02297, EC 2.4.2.1). Catalysed by purine-nucleoside phosphorylase: LOK74_10400, LOK74_10405; purine-nucleoside phosphorylase: deoD.
* P1,P4-Bis(5'-adenosyl)tetraphosphate => ADP. P1,P4-Bis(5'-adenosyl)tetraphosphate + H2O <=> 2 ADP (R00125, EC 3.6.1.41). Catalysed by bis(5'-nucleosyl)-tetraphosphatase (symmetrical): yqeK (LOK74_12445).
* Guanine => GMP. GMP + Diphosphate <=> Guanine + 5-Phospho-alpha-D-ribose 1-diphosphate (R01229, EC 2.4.2.22, 2.4.2.8). Catalysed by hypoxanthine phosphoribosyltransferase: hpt; xanthine phosphoribosyltransferase: LOK74_15645.
* dGTP => dGMP. dGTP + H2O <=> dGMP + Diphosphate (R01855, EC 3.6.1.-). Catalysed by XTP/dITP diphosphohydrolase: LOK74_13520.
* dGMP <=> Deoxyguanosine. dGMP + H2O <=> Deoxyguanosine + Orthophosphate (R01968, EC 3.1.3.5). Catalysed by 5'/3'-nucleotidase: surE; 5'-nucleotidase / UDP-sugar diphosphatase: LOK74_13395.
* Deoxyguanosine <=> dGMP. ATP + Deoxyguanosine <=> ADP + dGMP (R01967, EC 2.7.1.113). Catalysed by deoxyguanosine kinase: LOK74_11580.
* dGMP <=> dGDP. ATP + dGMP <=> ADP + dGDP (R02090, EC 2.7.4.8). Catalysed by guanylate kinase: gmk.
* N6-Succino-2-amino-2'-deoxyadenylate => dZMP. N6-Succino-2-amino-2'-deoxyadenylate <=> dZMP + Fumarate (R12851, EC 4.3.2.2). Catalysed by adenylosuccinate lyase: purB.
* dZMP => dZDP. dZMP + ATP <=> dZDP + ADP (R12852, EC 2.7.4.8). Catalysed by guanylate kinase: gmk.
* dZDP => dZTP. dZDP + ATP <=> dZTP + ADP (R12853, EC 2.7.4.6). Catalysed by nucleoside-diphosphate kinase: ndk.
* Deoxyguanosine <=> Guanine. Deoxyguanosine + Orthophosphate <=> Guanine + 2-Deoxy-D-ribose 1-phosphate (R01969, EC 2.4.2.1). Catalysed by purine-nucleoside phosphorylase: LOK74_10400, LOK74_10405; purine-nucleoside phosphorylase: deoD.
* GTP => Guanosine 3'-diphosphate 5'-triphosphate. ATP + GTP <=> AMP + Guanosine 3'-diphosphate 5'-triphosphate (R00429, EC 2.7.6.5). Catalysed by GTP diphosphokinase / guanosine-3',5'-bis(diphosphate) 3'-diphosphatase: LOK74_13010; GTP pyrophosphokinase: LOK74_09195, LOK74_15200.
* Guanosine 3'-diphosphate 5'-triphosphate <=> Guanosine 3',5'-bis(diphosphate). Guanosine 3'-diphosphate 5'-triphosphate + H2O <=> Guanosine 3',5'-bis(diphosphate) + Orthophosphate (R03409, EC 3.6.1.11, 3.6.1.40). Catalysed by exopolyphosphatase / guanosine-5'-triphosphate,3'-diphosphate pyrophosphatase: LOK74_02250.
* Guanosine 3',5'-bis(diphosphate) <=> GDP. Guanosine 3',5'-bis(diphosphate) + H2O <=> GDP + Diphosphate (R00336, EC 3.1.7.2). Catalysed by GTP diphosphokinase / guanosine-3',5'-bis(diphosphate) 3'-diphosphatase: LOK74_13010.
* ITP => IDP. ITP + H2O <=> IDP + Orthophosphate (R00719, EC 3.6.1.73). Catalysed by inosine/xanthosine triphosphatase: LOK74_03475.
* IDP <=> ITP. ATP + IDP <=> ADP + ITP (R00722, EC 2.7.4.6). Catalysed by nucleoside-diphosphate kinase: ndk.
* ITP => IMP. ITP + H2O <=> IMP + Diphosphate (R00720, EC 3.6.1.66). Catalysed by XTP/dITP diphosphohydrolase: LOK74_13520.
* ADP-ribose => D-Ribose 5-phosphate. ADP-ribose + H2O <=> AMP + D-Ribose 5-phosphate (R01054, EC 3.6.1.13, 3.6.1.-). Catalysed by ADP-ribose diphosphatase: LOK74_10445, LOK74_11070.
* alpha-D-Ribose 1-phosphate <=> D-Ribose 5-phosphate (R01057, EC 5.4.2.2, 5.4.2.7). Catalysed by phosphoglucomutase: LOK74_08670, LOK74_16330; phosphopentomutase: deoB (LOK74_10410).
* XTP => Xanthosine 5'-phosphate. XTP + H2O <=> Xanthosine 5'-phosphate + Diphosphate (R02720, EC 3.6.1.66). Catalysed by XTP/dITP diphosphohydrolase: LOK74_13520.
* dIDP <=> dITP. ATP + dIDP <=> ADP + dITP (R03530, EC 2.7.4.6). Catalysed by nucleoside-diphosphate kinase: ndk.
* dITP => 2'-Deoxyinosine 5'-phosphate. dITP + H2O <=> 2'-Deoxyinosine 5'-phosphate + Diphosphate (R03531, EC 3.6.1.66). Catalysed by XTP/dITP diphosphohydrolase: LOK74_13520.
* 2',3'-Cyclic AMP => 3'-AMP. 2',3'-Cyclic AMP + H2O <=> 3'-AMP (R03537, EC 3.1.4.16). Catalysed by 2',3'-cyclic-nucleotide 2'-phosphodiesterase / 3'-nucleotidase: LOK74_13190; 2',3'-cyclic-nucleotide 2'-phosphodiesterase: LOK74_06870.
* 3'-AMP => Adenosine. 3'-AMP + H2O <=> Adenosine + Orthophosphate (R01562, EC 3.1.3.6). Catalysed by 2',3'-cyclic-nucleotide 2'-phosphodiesterase / 3'-nucleotidase: LOK74_13190; 5'/3'-nucleotidase: surE.
* 2',3'-Cyclic GMP => Guanosine 3'-phosphate. 2',3'-Cyclic GMP + H2O <=> Guanosine 3'-phosphate (R05135, EC 3.1.4.16). Catalysed by 2',3'-cyclic-nucleotide 2'-phosphodiesterase / 3'-nucleotidase: LOK74_13190; 2',3'-cyclic-nucleotide 2'-phosphodiesterase: LOK74_06870.
* Guanosine 3'-phosphate => Guanosine. Guanosine 3'-phosphate + H2O <=> Guanosine + Orthophosphate (R02148, EC 3.1.3.6). Catalysed by 2',3'-cyclic-nucleotide 2'-phosphodiesterase / 3'-nucleotidase: LOK74_13190; 5'/3'-nucleotidase: surE.
* Sulfate => Adenylyl sulfate. ATP + Sulfate <=> Diphosphate + Adenylyl sulfate (R00529, EC 2.7.7.4). Catalysed by sulfate adenylyltransferase: sat (LOK74_08605), sat (LOK74_14130).
* Adenylyl sulfate => 3'-Phosphoadenylyl sulfate. ATP + Adenylyl sulfate <=> ADP + 3'-Phosphoadenylyl sulfate (R00509, EC 2.7.1.25). Catalysed by adenylylsulfate kinase: cysC (LOK74_08595).

## Modules complete in this genome
* De novo purine biosynthesis, PRPP + glutamine => IMP (M00048)
* Adenine ribonucleotide biosynthesis, IMP => ADP,ATP (M00049)
* Guanine ribonucleotide biosynthesis, IMP => GDP,GTP (M00050)
* Deoxyribonucleotide biosynthesis, ADP/GDP/CDP/UDP => dATP/dGTP/dCTP/dUTP (M00053)
* PRPP biosynthesis, ribose-5P => PRPP (M00005)
